Organism: Jacana jacana. Proteins placed by automatic annotation (unreviewed entries).

Sub-pathway: GMP from XMP (L-Gln route)
Step 1 of 1: GMP synthase (glutamine-hydrolyzing) (EC 6.3.5.2). Genes: Gmps (JACJAC_R08502, A0A7L2YZK9)
  XMP + L-glutamine + ATP + H2O = GMP + L-glutamate + AMP + diphosphate + 2 H(+) [RHEA:11680]

Pathway: GMP biosynthesis (purine metabolism) in Jacana jacana.
